Adenosylcobalamin biosynthesis in Pantoea wallisii

Class: Cofactor biosynthesis. Proteins placed by automatic annotation (unreviewed entries).

Sub-pathway: adenosylcobalamin from cob(II)yrinate a,c-diamide
Step 2 of 7: corrinoid adenosyltransferase (EC 2.5.1.17). Genes: HA48_06785 (A0A1X1DBF4)
  2 cob(II)yrinate a,c diamide + reduced [electron-transfer flavoprotein] + 2 ATP = 2 adenosylcob(III)yrinate a,c-diamide + 2 triphosphate + oxidized [electron-transfer flavoprotein] + 3 H(+) [RHEA:11528]
  2 cob(II)alamin + reduced [electron-transfer flavoprotein] + 2 ATP = 2 adenosylcob(III)alamin + 2 triphosphate + oxidized [electron-transfer flavoprotein] + 3 H(+) [RHEA:28671]

Sub-pathway: precorrin-2 from uroporphyrinogen III
Step 1 of 1: uroporphyrinogen-III C-methyltransferase (EC 2.1.1.107); precorrin-2 dehydrogenase (EC 1.3.1.76); sirohydrochlorin ferrochelatase (EC 4.99.1.4). Genes: cysG (HA48_09355, A0A1X1D9W8)
  uroporphyrinogen III + 2 S-adenosyl-L-methionine = precorrin-2 + 2 S-adenosyl-L-homocysteine + H(+) [RHEA:32459]
  precorrin-2 + NAD(+) = sirohydrochlorin + NADH + 2 H(+) [RHEA:15613]
  siroheme + 2 H(+) = sirohydrochlorin + Fe(2+) [RHEA:24360]
